Organism: Cnuibacter physcomitrellae. Proteins placed by automatic annotation (unreviewed entries).

Other members. Genes: B5808_15850 (A0A1X9LN38)

Pathway: prephenate biosynthesis (metabolic intermediate biosynthesis) in Cnuibacter physcomitrellae.
